Organism: Rattus norvegicus (translated from human by orthology)
Evidence: text mining, prediction, high-throughput screens or automatic expansion of pathway diagrams; not curated as such by hand

Text-mined or predicted regulation:
- Cdk1 (Cyclin-dependent kinase 1) acts on [this gene product] [NetworKIN; PMID 17570479]
- Transcription factors without a cited paper, each regulates transcription of [this gene product]: A0A8I5ZMQ8, Egr1, Esr1, Fos, Foxa1, Gata2, Gata3, Hnf4a, Mitf [PAZAR, DoRothEA confidence D]; E2f6, Mxi1 [ENCODE-proximal]; Elk1 [HOCOMOCO, ReMap, DoRothEA confidence C]; Hes1, Zfp644 [ReMap, DoRothEA confidence D]; Nr2c2 [JASPAR, ReMap, DoRothEA confidence C]

Target: Rprd1b
Identifier: B5DEK0